Organism: Streptomyces buecherae. Proteins placed by automatic annotation (unreviewed entries).

Sub-pathway: D-alanine from L-alanine
Step 1 of 1: alanine racemase (EC 5.1.1.1). Genes: HUT08_22520 (A0A7H8NBI0)
  L-alanine = D-alanine [RHEA:20249]

Pathway: D-alanine biosynthesis (amino-acid biosynthesis) in Streptomyces buecherae.
